Nucleotide metabolism > purines > ribonucleotide (RN) anabolism > formylglycinamidine RN synthase
Trifolium pratense, MapMan bin assignment (PLAZA 5.0)

Identifier: 6.1.1.4
Parent bin: Nucleotide metabolism > purines > ribonucleotide (RN) anabolism

Genes assigned to this bin (2):
- TPR.G18022
- TPR.G25489
